Pyrimidine metabolism - Acinetobacter corruptisaponis
KEGG pathway acot00240
Organism: Acinetobacter corruptisaponis (Prokaryotes > Bacteria > other Gammaproteobacteria > Acinetobacter)
Projected from a reference pathway through KEGG orthologs, so not all of it need apply to this organism.
Only part of this genome's gene assignments is listed here.
Class: Metabolism > Nucleotide metabolism

Pyrimidine ribonucleotide biosynthesis, UMP => UDP/UTP,CDP/CTP (module M00052, complete in this genome)
1) UMP <=> UDP. ATP + UMP <=> ADP + UDP (R00158, EC 2.7.4.22). Catalysed by uridylate kinase: pyrH (QLH32_02005).
2) UDP <=> UTP. ATP + UDP <=> ADP + UTP (R00156, EC 2.7.4.6). Catalysed by nucleoside-diphosphate kinase: ndk (QLH32_08035).
3) UTP => CTP. ATP + UTP + Ammonia <=> ADP + Orthophosphate + CTP (R00571, EC 6.3.4.2). Catalysed by CTP synthase: QLH32_01320. Alternatively: ATP + UTP + L-Glutamine + H2O <=> ADP + Orthophosphate + CTP + L-Glutamate (R00573, EC 6.3.4.2). Catalysed by CTP synthase: QLH32_01320.
4) CTP <=> CDP. ATP + CDP <=> ADP + CTP (R00570, EC 2.7.4.6). Catalysed by nucleoside-diphosphate kinase: ndk.

Pyrimidine deoxyribonucleotide biosynthesis, UDP => dTTP (module M00938, complete in this genome)
1) UDP => dUDP. Reaction R02018.
2) dUDP <=> dUTP. ATP + dUDP <=> ADP + dUTP (R02331, EC 2.7.4.6). Catalysed by nucleoside-diphosphate kinase: ndk.
3) dUTP => dUMP. dUTP + H2O <=> dUMP + Diphosphate (R02100, EC 3.6.1.23). Catalysed by dUTP diphosphatase: dut (QLH32_15500).
4) dUMP => dTMP. dUMP + 5,10-Methylenetetrahydrofolate <=> Dihydrofolate + dTMP (R02101, EC 2.1.1.45). Catalysed by thymidylate synthase: thyA (QLH32_08340).
5) dTMP => dTDP. ATP + dTMP <=> ADP + dTDP (R02094, EC 2.7.4.9). Catalysed by dTMP kinase: tmk (QLH32_16855).
6) dTDP <=> dTTP. ATP + dTDP <=> ADP + dTTP (R02093, EC 2.7.4.6). Catalysed by nucleoside-diphosphate kinase: ndk.

Further reactions
L-Glutamine => Carbamoyl phosphate. 2 ATP + L-Glutamine + HCO3- + H2O <=> 2 ADP + Orthophosphate + L-Glutamate + Carbamoyl phosphate (R00575, EC 6.3.5.5). Catalysed by carbamoyl-phosphate synthase large subunit: carB (QLH32_15870); carbamoyl-phosphate synthase small subunit: carA (QLH32_15875).
N-Carbamoyl-L-aspartate <=> (S)-Dihydroorotate. (S)-Dihydroorotate + H2O <=> N-Carbamoyl-L-aspartate (R01993, EC 3.5.2.3). Catalysed by dihydroorotase: QLH32_04035, pyrC (QLH32_05280).
Orotate + 5-Phospho-alpha-D-ribose 1-diphosphate <=> Orotidine 5'-phosphate. Orotidine 5'-phosphate + Diphosphate <=> Orotate + 5-Phospho-alpha-D-ribose 1-diphosphate (R01870, EC 2.4.2.10). Catalysed by orotate phosphoribosyltransferase: pyrE (QLH32_11570).
Orotidine 5'-phosphate => UMP. Orotidine 5'-phosphate <=> UMP + CO2 (R00965, EC 4.1.1.23). Catalysed by orotidine-5'-phosphate decarboxylase: pyrF (QLH32_02760).
Uracil => UMP. UMP + Diphosphate <=> Uracil + 5-Phospho-alpha-D-ribose 1-diphosphate (R00966, EC 2.4.2.9). Catalysed by uracil phosphoribosyltransferase: upp (QLH32_14735).
UMP => Uridine. UMP + H2O <=> Uridine + Orthophosphate (R00963, EC 3.1.3.5). Catalysed by 5'/3'-nucleotidase: surE (QLH32_17925).
dUMP => dUDP. ATP + dUMP <=> ADP + dUDP (R02098, EC 2.7.4.9). Catalysed by dTMP kinase: tmk.
dUMP => Deoxyuridine. dUMP + H2O <=> Deoxyuridine + Orthophosphate (R02102, EC 3.1.3.5). Catalysed by 5'/3'-nucleotidase: surE.
dTMP => Thymidine. dTMP + H2O <=> Thymidine + Orthophosphate (R01569, EC 3.1.3.5). Catalysed by 5'/3'-nucleotidase: surE.
dTTP => dTMP. dTTP + H2O <=> dTMP + Diphosphate (R11323, EC 3.6.1.9). Catalysed by nucleoside triphosphate diphosphatase: mazG (QLH32_14130).
UTP => UMP. UTP + H2O <=> UMP + Diphosphate (R00662, EC 3.6.1.9). Catalysed by nucleoside triphosphate diphosphatase: mazG.
CTP => CMP. CTP + H2O <=> CMP + Diphosphate (R00515, EC 3.6.1.9). Catalysed by nucleoside triphosphate diphosphatase: mazG.
CMP => Cytidine. CMP + H2O <=> Cytidine + Orthophosphate (R00511, EC 3.1.3.5). Catalysed by 5'/3'-nucleotidase: surE.
CMP <=> CDP. ATP + CMP <=> ADP + CDP (R00512, EC 2.7.4.25). Catalysed by CMP/dCMP kinase: cmk (QLH32_02780).
dCDP <=> dCTP. ATP + dCDP <=> ADP + dCTP (R02326, EC 2.7.4.6). Catalysed by nucleoside-diphosphate kinase: ndk.
dCMP => Deoxycytidine. dCMP + H2O <=> Deoxycytidine + Orthophosphate (R01664, EC 3.1.3.5). Catalysed by 5'/3'-nucleotidase: surE.
dCMP <=> dCDP. ATP + dCMP <=> ADP + dCDP (R01665, EC 2.7.4.25). Catalysed by CMP/dCMP kinase: cmk.
2'-Deoxy-5-hydroxymethylcytidine-5'-diphosphate => 2'-Deoxy-5-hydroxymethylcytidine-5'-triphosphate. 2'-Deoxy-5-hydroxymethylcytidine-5'-diphosphate + ATP <=> 2'-Deoxy-5-hydroxymethylcytidine-5'-triphosphate + ADP (R00139, EC 2.7.4.6). Catalysed by nucleoside-diphosphate kinase: ndk.
dCTP => dUTP. dCTP + H2O <=> dUTP + Ammonia (R02325, EC 3.5.4.13). Catalysed by dCTP deaminase: dcd (QLH32_14865).
3'-UMP => Uridine. 3'-UMP + H2O <=> Uridine + Orthophosphate (R01877, EC 3.1.3.6). Catalysed by 5'/3'-nucleotidase: surE.
3'-CMP => Cytidine. 3'-CMP + H2O <=> Cytidine + Orthophosphate (R02370, EC 3.1.3.6). Catalysed by 5'/3'-nucleotidase: surE.

Modules complete in this genome
Pyrimidine ribonucleotide biosynthesis, UMP => UDP/UTP,CDP/CTP (M00052)
Pyrimidine deoxyribonucleotide biosynthesis, UDP => dTTP (M00938)
